Organism: Coffea canephora
Source: MapMan bin assignment (PLAZA 5.0)

Genes assigned to this bin (1):
- Cc03_g16290

MapMan bin: Protein biosynthesis > organelle machinery > plastidial ribosome > large ribosomal subunit proteome > component psRPL6
Identifier: 17.7.2.1.6
Parent bin: Protein biosynthesis > organelle machinery > plastidial ribosome > large ribosomal subunit proteome
